Organism: Phyllostachys edulis
Source: MapMan bin assignment (PLAZA 5.0)

Component (3):
PH02Gene19881, PH02Gene24028, PH02Gene31635

Component (1):
PH02Gene30464

Component (2):
PH02Gene11604, PH02Gene30436

MapMan bin: DNA damage response > homologous recombination repair (HR) > DNA resection MRE11-RAD50-NBS1 (MRN) complex
Identifier: 14.3.3
Parent bin: DNA damage response > homologous recombination repair (HR)
Child terms with annotated genes: DNA damage response > homologous recombination repair (HR) > DNA resection MRE11-RAD50-NBS1 (MRN) complex > component MRE11 (3); DNA damage response > homologous recombination repair (HR) > DNA resection MRE11-RAD50-NBS1 (MRN) complex > component RAD50 (1); DNA damage response > homologous recombination repair (HR) > DNA resection MRE11-RAD50-NBS1 (MRN) complex > component NBS1 (2)
